# Phenylalanine, tyrosine and tryptophan biosynthesis - Pandoraea sputorum
KEGG pathway pspu00400
Organism: Pandoraea sputorum (Prokaryotes > Bacteria > Betaproteobacteria > Pandoraea)
Genes are placed on KEGG's reference pathway by orthology. The organism may not use every step.
Only part of this genome's gene assignments is listed here.
Class: Metabolism > Amino acid metabolism

Shikimate pathway, phosphoenolpyruvate + erythrose-4P => chorismate (module M00022, complete in this genome)
Step 1: Phosphoenolpyruvate + D-Erythrose 4-phosphate => 2-Dehydro-3-deoxy-D-arabino-heptonate 7-phosphate. Phosphoenolpyruvate + D-Erythrose 4-phosphate + H2O <=> 2-Dehydro-3-deoxy-D-arabino-heptonate 7-phosphate + Orthophosphate (R01826, EC 2.5.1.54). Catalysed by 3-deoxy-7-phosphoheptulonate synthase: NA29_24515.
Step 2: 2-Dehydro-3-deoxy-D-arabino-heptonate 7-phosphate => 3-Dehydroquinate. 2-Dehydro-3-deoxy-D-arabino-heptonate 7-phosphate <=> 3-Dehydroquinate + Orthophosphate (R03083, EC 4.2.3.4). Catalysed by 3-dehydroquinate synthase: NA29_02550.
Step 3: 3-Dehydroquinate <=> 3-Dehydroshikimate. Reaction R03084.
Step 4: 3-Dehydroshikimate <=> Shikimate. Shikimate + NADP+ <=> 3-Dehydroshikimate + NADPH + H+ (R02413, EC 1.1.1.25). Catalysed by shikimate dehydrogenase: NA29_01095.
Step 5: Shikimate => Shikimate 3-phosphate. ATP + Shikimate <=> ADP + Shikimate 3-phosphate (R02412, EC 2.7.1.71). Catalysed by shikimate kinase: NA29_02555.
Step 6: Shikimate 3-phosphate <=> 5-O-(1-Carboxyvinyl)-3-phosphoshikimate. Phosphoenolpyruvate + Shikimate 3-phosphate <=> Orthophosphate + 5-O-(1-Carboxyvinyl)-3-phosphoshikimate (R03460, EC 2.5.1.19). Catalysed by 3-phosphoshikimate 1-carboxyvinyltransferase: NA29_21945.
Step 7: 5-O-(1-Carboxyvinyl)-3-phosphoshikimate => Chorismate. 5-O-(1-Carboxyvinyl)-3-phosphoshikimate <=> Chorismate + Orthophosphate (R01714, EC 4.2.3.5). Catalysed by chorismate synthase: NA29_13485.

Tryptophan biosynthesis, chorismate => tryptophan (module M00023, complete in this genome)
Step 1: Chorismate => Anthranilate. Chorismate + Ammonia <=> Anthranilate + Pyruvate + H2O (R00985, EC 4.1.3.27). Catalysed by anthranilate synthase component I: NA29_01540; anthranilate synthase component II: NA29_01590. Alternatively: Chorismate + L-Glutamine <=> Anthranilate + Pyruvate + L-Glutamate (R00986, EC 4.1.3.27). Catalysed by anthranilate synthase component I: NA29_01540; anthranilate synthase component II: NA29_01590.
Step 2: Anthranilate <=> N-(5-Phospho-D-ribosyl)anthranilate. N-(5-Phospho-D-ribosyl)anthranilate + Diphosphate <=> Anthranilate + 5-Phospho-alpha-D-ribose 1-diphosphate (R01073, EC 2.4.2.18). Catalysed by anthranilate phosphoribosyltransferase: NA29_01595.
Step 3: N-(5-Phospho-D-ribosyl)anthranilate <=> 1-(2-Carboxyphenylamino)-1-deoxy-D-ribulose 5-phosphate (R03509, EC 5.3.1.24). Catalysed by phosphoribosylanthranilate isomerase: NA29_18935.
Step 4: 1-(2-Carboxyphenylamino)-1-deoxy-D-ribulose 5-phosphate <=> Indoleglycerol phosphate. 1-(2-Carboxyphenylamino)-1-deoxy-D-ribulose 5-phosphate <=> Indoleglycerol phosphate + CO2 + H2O (R03508, EC 4.1.1.48). Catalysed by indole-3-glycerol phosphate synthase: trpC (NA29_01600).
Step 5: Indoleglycerol phosphate <=> L-Tryptophan. L-Serine + Indoleglycerol phosphate <=> L-Tryptophan + D-Glyceraldehyde 3-phosphate + H2O (R02722, EC 4.2.1.20). Catalysed by tryptophan synthase alpha chain: NA29_18920; tryptophan synthase beta chain: NA29_18930.

Phenylalanine biosynthesis, chorismate => phenylpyruvate => phenylalanine (module M00024, complete in this genome)
Step 1: Chorismate <=> Prephenate (R01715, EC 5.4.99.5). Catalysed by chorismate mutase: NA29_21685; chorismate mutase / prephenate dehydratase: NA29_21955.
Step 2: Prephenate => Phenylpyruvate. Prephenate <=> Phenylpyruvate + H2O + CO2 (R01373, EC 4.2.1.51, 4.2.1.91). Catalysed by cyclohexadienyl dehydratase: NA29_03495; chorismate mutase / prephenate dehydratase: NA29_21955.
Step 3: Phenylpyruvate <=> L-Phenylalanine. L-Phenylalanine + 2-Oxoglutarate <=> Phenylpyruvate + L-Glutamate (R00694, EC 2.6.1.57). Catalysed by aromatic-amino-acid transaminase: NA29_02860, NA29_07975.

Tyrosine biosynthesis, chorismate => HPP => tyrosine (module M00025, complete in this genome)
Step 1: Chorismate <=> Prephenate. Reaction R01715 (NA29_21685, NA29_21955), as in step 1 of module M00024.
Step 2: Prephenate <=> 3-(4-Hydroxyphenyl)pyruvate. Prephenate + NAD+ <=> 3-(4-Hydroxyphenyl)pyruvate + CO2 + NADH + H+ (R01728, EC 1.3.1.12). Catalysed by prephenate dehydrogenase: NA29_21950.
Step 3: 3-(4-Hydroxyphenyl)pyruvate <=> L-Tyrosine. L-Tyrosine + 2-Oxoglutarate <=> 3-(4-Hydroxyphenyl)pyruvate + L-Glutamate (R00734, EC 2.6.1.57). Catalysed by aromatic-amino-acid transaminase: NA29_02860, NA29_07975.

Further reactions
* Prephenate => L-Arogenate. Oxaloacetate + L-Arogenate <=> L-Aspartate + Prephenate (R01731, EC 2.6.1.57). Catalysed by aromatic-amino-acid transaminase: NA29_02860, NA29_07975.
* L-Arogenate => L-Phenylalanine. L-Arogenate <=> L-Phenylalanine + H2O + CO2 (R00691, EC 4.2.1.51, 4.2.1.91). Catalysed by cyclohexadienyl dehydratase: NA29_03495; chorismate mutase / prephenate dehydratase: NA29_21955.
* Indoleglycerol phosphate <=> Indole. Indoleglycerol phosphate <=> Indole + D-Glyceraldehyde 3-phosphate (R02340, EC 4.2.1.20). Catalysed by tryptophan synthase alpha chain: NA29_18920; tryptophan synthase beta chain: NA29_18930.
* Indole => L-Tryptophan. L-Serine + Indole <=> L-Tryptophan + H2O (R00674, EC 4.2.1.20). Catalysed by tryptophan synthase alpha chain: NA29_18920; tryptophan synthase beta chain: NA29_18930.
* L-Phenylalanine => L-Tyrosine. Tetrahydrobiopterin + L-Phenylalanine + Oxygen <=> Dihydrobiopterin + L-Tyrosine + H2O (R01795, EC 1.14.16.1). Catalysed by phenylalanine-4-hydroxylase: NA29_04205.

Modules complete in this genome
* Shikimate pathway, phosphoenolpyruvate + erythrose-4P => chorismate (M00022)
* Tryptophan biosynthesis, chorismate => tryptophan (M00023)
* Phenylalanine biosynthesis, chorismate => phenylpyruvate => phenylalanine (M00024)
* Tyrosine biosynthesis, chorismate => HPP => tyrosine (M00025)
